Pathway: One carbon pool by folate - Fructilactobacillus vespulae
KEGG pathway fvs00670
Organism: Fructilactobacillus vespulae (Prokaryotes > Bacteria > Bacilli > Fructilactobacillus)
Genes are placed on KEGG's reference pathway by orthology. The organism may not use every step.
Only part of this genome's gene assignments is listed here.
Class: Metabolism > Metabolism of cofactors and vitamins

## Reactions
Tetrahydrofolate <=> 5,10-Methylenetetrahydrofolate. 5,10-Methylenetetrahydrofolate + Glycine + H2O <=> Tetrahydrofolate + L-Serine (R00945, EC 2.1.2.1). Catalysed by glycine hydroxymethyltransferase: glyA (R4B61_03445), glyA (R4B61_06410).
L-Methionine => S-Adenosyl-L-methionine. Orthophosphate + Diphosphate + S-Adenosyl-L-methionine <=> ATP + L-Methionine + H2O (R00177, EC 2.5.1.6). Catalysed by S-adenosylmethionine synthetase: metK (R4B61_06320).
5,10-Methenyltetrahydrofolate => Tetrahydrofolate. 5'-Phosphoribosylglycinamide + 5,10-Methenyltetrahydrofolate + H2O <=> 5'-Phosphoribosyl-N-formylglycinamide + Tetrahydrofolate (R04326, EC 2.1.2.2). Catalysed by phosphoribosylglycinamide formyltransferase 1: purN (R4B61_07225).
10-Formyltetrahydrofolate <=> Tetrahydrofolate. 10-Formyltetrahydrofolate + 5'-Phosphoribosylglycinamide <=> Tetrahydrofolate + 5'-Phosphoribosyl-N-formylglycinamide (R04325, EC 2.1.2.2). Catalysed by phosphoribosylglycinamide formyltransferase 1: purN.
10-Formyltetrahydrofolate <=> Tetrahydrofolate. 10-Formyltetrahydrofolate + 1-(5'-Phosphoribosyl)-5-amino-4-imidazolecarboxamide <=> Tetrahydrofolate + 1-(5'-Phosphoribosyl)-5-formamido-4-imidazolecarboxamide (R04560, EC 2.1.2.3). Catalysed by phosphoribosylaminoimidazolecarboxamide formyltransferase / IMP cyclohydrolase: purH (R4B61_07220).
L-Homocysteine => L-Methionine. S-Methyl-L-methionine + L-Homocysteine <=> 2 L-Methionine (R11063, EC 2.1.1.10). Catalysed by homocysteine S-methyltransferase: mmuM (R4B61_07275).
